Organism: Bos taurus

Receptors in cell-cell communication lists:
- SELE (E-selectin): listed by ConnectomeDB2025; inferred from the human pair; PMID 22814396
- SELL (L-selectin): listed by ConnectomeDB2025; inferred from the human pair; PMID 22814396, 9625756

Ligand: PODXL